EMBL GEMs Pseudonocardia spinosispora DSM 44797: TCA cycle
Organism: Pseudonocardia spinosispora DSM 44797
4 reactions and 10 genes.
The model file names no subsystems; reactions are grouped by the subsystem or pathway that their identifiers have in BiGG, VMH, KEGG or MetaCyc, so a group may be only a fragment of its pathway.

- 2-Oxoglutarate + Coenzyme A + H+ + Oxidized ferredoxin → CO2 + Succinyl-CoA + Reduced ferredoxin in the cytosol. 2-oxoglutarate synthase (rev) (EC 1.2.7.3), no gene assigned.
- ATP + Bicarbonate + Pyruvate → ADP + H+ + Oxaloacetate + Phosphate in the cytosol. Pyruvate carboxylase (EC 6.4.1.1), encoded by WP_028937798.1 or WP_028937967.1 or WP_037076594.1 or WP_084215795.1 or WP_084215861.1 or (WP_028937967.1 and WP_084215861.1).
- Nicotinamide adenine dinucleotide + Dihydrolipoamide → H+ + Nicotinamide adenine dinucleotide - reduced + Lipoamide in the cytosol. Pyruvate dehydrogenase (dihydrolipoamide dehydrogenase) reversible (EC 1.8.1.4), encoded by WP_028933504.1 or WP_028933778.1 or WP_028937948.1 or (WP_028936591.1 and WP_028938493.1).
- 2-Oxoglutarate + H+ + Lipoamide ⇌ CO2 + S Succinyldihydrolipoamide in the cytosol. Oxoglutarate dehydrogenase (lipoamide) (EC 1.2.4.2), no gene assigned.